Pantothenate/CoA biosynthesis in Limnobacter SAORIC-580

Genome GCF_013004065.1 (Betaproteobacteria); 6 of 13 orthologous groups present.

- PanB, Ketopantoate hydroxymethyltransferase (COG0413; EC 2.1.2.11): HKT17_RS11610 (WP_171100234.1, 276 aa)
- PanD, Aspartate 1-decarboxylase (COG0853; EC 4.1.1.11): HKT17_RS11620 (WP_008251515.1, 126 aa)
- PanC, Pantothenate synthetase (pantoate--beta-alanine ligase, AMP-forming) (COG0414; EC 6.3.2.1): HKT17_RS11615 (WP_171100236.1, 283 aa)
- CoaBC, Phosphopantothenoylcysteine synthetase (COG0452; EC 4.1.1.36;EC 6.3.2.5): HKT17_RS10810 (WP_171100030.1, 414 aa)
- CoaD, Phosphopantetheine adenylyltransferase (COG0669; EC 2.7.7.3): HKT17_RS13795 (WP_105027419.1, 167 aa)
- CoaE, Dephospho-CoA kinase (COG0237; EC 2.7.1.24): HKT17_RS12870 (WP_240965815.1, 204 aa)
Not found in this genome: PanE (COG1893), GadA (COG0076), aPPS (COG1701), CoaA (COG1072), PanK (COG5146), PoK (COG1829), CAB4 (COG1019)
